Phytohormone action > brassinosteroid > perception and signal transduction > receptor complex
Citrus clementina, MapMan bin assignment (PLAZA 5.0)

Identifier: 11.3.2.1
Parent bin: Phytohormone action > brassinosteroid > perception and signal transduction
Child terms with annotated genes: Phytohormone action > brassinosteroid > perception and signal transduction > receptor complex > receptor protein kinase (BRI/BRL) (3); Phytohormone action > brassinosteroid > perception and signal transduction > receptor complex > co-receptor protein kinase (BAK/SERK) (4); Phytohormone action > brassinosteroid > perception and signal transduction > receptor complex > receptor kinase inhibitor (BKI) (1); Phytohormone action > brassinosteroid > perception and signal transduction > receptor complex > signalling protein kinase (BSK) (7)

Phytohormone action > brassinosteroid > perception and signal transduction > receptor complex > receptor protein kinase (BRI/BRL) (3):
- LOC18033003 (serine/threonine-protein kinase BRI1-like 2)
- LOC18035850 (protein BRASSINOSTEROID INSENSITIVE 1)
- LOC18054800 (receptor-like protein kinase BRI1-like 3)

Phytohormone action > brassinosteroid > perception and signal transduction > receptor complex > co-receptor protein kinase (BAK/SERK) (4):
- LOC18036928 (LRR receptor kinase BAK1)
- LOC18037301 (LRR receptor kinase SERK2)
- LOC18041563 (somatic embryogenesis receptor kinase 2)
- LOC18041991 (BRASSINOSTEROID INSENSITIVE 1-associated receptor kinase 1)

Phytohormone action > brassinosteroid > perception and signal transduction > receptor complex > receptor kinase inhibitor (BKI) (1):
- LOC18040224 (BRI1 kinase inhibitor 1)

Phytohormone action > brassinosteroid > perception and signal transduction > receptor complex > signalling protein kinase (BSK) (7):
LOC18034030 LOC18034165 LOC18039784 LOC18042615 LOC18046914 LOC18047408 LOC18049549
